A KEGG organism pathway
Organism: Plectropomus leopardus (leopard coralgrouper) (Eukaryotes > Animals > Fishes > other Teleostei)
Derived from the reference map by orthology, which does not show that the pathway is active here.

## Interactions and regulation (reference wiring, genes placed by orthology)
- Key: -> activation, -| inhibition, => induced expression, =| repressed expression, --- binding, -+- dissociation, ..> indirect effect, -/- lost interaction, ... state change.
- irak4 --- myd88; irak1
- irak1 -> nfkbiab/nfkbiaa (phosphorylation)
- nfkbiab/nfkbiaa --- rel
- fbxw11a -> nfkbiab/nfkbiaa (ubiquitination)
- duox -> Hydrogen peroxide
- mapk14a group (mapk14a, mapk13, mapk12a, mapk14b, mapk11, mapk12b, zgc:171775) -> atf2 (phosphorylation)
- ube2d4 group (ube2d4, ube2d2l, ube2d2, ube2d3, ube2d1b, 121954558 [UBE2D]) --- ube2v2/ube2v1; birc2
- ube2v2/ube2v1 --- ube2na/ube2nb
- birc2 --- ube2na/ube2nb
- birc2 --- casp10 group (casp10, casp8, 121939222 [CASP8], 121951365 [CASP8]) (ubiquitination)
- casp10 group --- 121964874 [FADD]
- map3k7/121953646 [MAP3K7] -> map2k7 (phosphorylation)
- map3k7/121953646 [MAP3K7] --- tab2
- map2k7 -> mapk9 group (mapk9, mapk8a, mapk8b, mapk10) (phosphorylation)

## Genes
- pglyrp2 (121941470): peptidoglycan recognition protein [K01446]
- pglyrp5 (121943392): peptidoglycan recognition protein [K01446]
- pglyrp6 (121956262): peptidoglycan recognition protein [K01446]
- 121964874: FAS-associated death domain protein [K02373]
- fbxw11a (121947873): F-box and WD repeat domain-containing 11-A [K03362]
- 121939222: caspase-8-like [K04398; EC 3.4.22.61]
- casp10 (121949527): caspase-8 [K04398; EC 3.4.22.61]
- casp8 (121951363): caspase-8 [K04398; EC 3.4.22.61]
- 121951365: caspase-8-like [K04398; EC 3.4.22.61]
- tab2 (121955308): TAK1-binding protein 2 [K04404]
- 121953646: mitogen-activated protein kinase kinase kinase 7-like [K04427; EC 2.7.11.25]
- map3k7 (121955268): LOW QUALITY PROTEIN: mitogen-activated protein kinase kinase kinase 7 [K04427; EC 2.7.11.25]
- map3k4 (121954529): mitogen-activated protein kinase kinase kinase 4 isoform X1 [K04428; EC 2.7.11.25]
- map2k7 (121942123): dual specificity mitogen-activated protein kinase kinase 7 isoform X1 [K04431; EC 2.7.12.2]
- mapk9 (121947706): mitogen-activated protein kinase 9 [K04440; EC 2.7.11.24]
- mapk8a (121954271): mitogen-activated protein kinase 8 isoform X1 [K04440; EC 2.7.11.24]
- mapk8b (121958808): LOW QUALITY PROTEIN: mitogen-activated protein kinase 8 [K04440; EC 2.7.11.24]
- mapk10 (121959676): mitogen-activated protein kinase 10 isoform X1 [K04440; EC 2.7.11.24]
- mapk14a (121946583): mitogen-activated protein kinase 14A isoform X1 [K04441; EC 2.7.11.24]
- mapk13 (121946587): mitogen-activated protein kinase 13 [K04441; EC 2.7.11.24]
- zgc:171775 (121947552): STKc_p38 domain-containing protein [K04441; EC 2.7.11.24]
- mapk12a (121950748): mitogen-activated protein kinase 12 [K04441; EC 2.7.11.24]
- mapk14b (121952837): mitogen-activated protein kinase 14B [K04441; EC 2.7.11.24]
- mapk11 (121961086): mitogen-activated protein kinase 11 [K04441; EC 2.7.11.24]
- mapk12b (121961232): mitogen-activated protein kinase 12b [K04441; EC 2.7.11.24]
- 121951914: transcription factor AP-1-like [K04448]
- june (121960294): junE proto-oncogene, AP-1 transcription factor subunit [K04448]
- jun (121963101): transcription factor AP-1 [K04448]
- atf2 (121949234): cyclic AMP-dependent transcription factor ATF-2 isoform X1 [K04450]
- myd88 (121960534): myeloid differentiation primary response protein MyD88 [K04729]
- irak1 (121946647): interleukin-1 receptor-associated kinase 1 [K04730; EC 2.7.11.1]
- irak4 (121949826): interleukin-1 receptor-associated kinase 4 [K04733; EC 2.7.11.1]
- nfkbiab (121953828): nuclear factor of kappa light polypeptide gene enhancer in B-cells inhibitor, alpha b [K04734]
- nfkbiaa (121955348): NF-kappa-B inhibitor alpha-like [K04734]
- ube2d4 (121944176): ubiquitin-conjugating enzyme E2 D4 [K06689; EC 2.3.2.23]
- ube2d2l (121947809): ubiquitin-conjugating enzyme E2 2-like [K06689; EC 2.3.2.23]
- ube2d2 (121947849): ubiquitin-conjugating enzyme E2 D2 [K06689; EC 2.3.2.23]
- ube2d3 (121953216): ubiquitin-conjugating enzyme E2 D2-like [K06689; EC 2.3.2.23]
- 121954558: ubiquitin-conjugating enzyme E2-17 kDa-like [K06689; EC 2.3.2.23]
- ube2d1b (121958510): ubiquitin-conjugating enzyme E2 D4-like [K06689; EC 2.3.2.23]
- ikbkb (121944151): inhibitor of nuclear factor kappa-B kinase subunit beta [K07209; EC 2.7.11.10]
- rel (121954895): proto-oncogene c-Rel [K09254]
- ank2a (121941902): ankyrin-2 [K09255]
- ank2b (121962375): ankyrin-2 [K09255]
- ube2na (121949972): ubiquitin-conjugating enzyme E2Na [K10580; EC 2.3.2.23]
- ube2nb (121961266): ubiquitin-conjugating enzyme E2 N-like [K10580; EC 2.3.2.23]
- ube2v2 (121952012): ubiquitin-conjugating enzyme E2 variant [K10704]
- ube2v1 (121952075): ubiquitin-conjugating enzyme E2 variant [K10704]
- duox (121950646): dual oxidase [K13411; EC 1.6.3.1, 1.11.1.-]
- birc2 (121952415): baculoviral IAP repeat-containing protein 2 [K16060]
- faf1 (121937641): FAS-associated factor 1 [K20703]

The pathway described above: Toll and Imd signaling pathway - Plectropomus leopardus (leopard coralgrouper)
KEGG pathway plep04624
Class: Organismal Systems > Immune system
